Chloroalkane and chloroalkene degradation - Natrarchaeobaculum sulfurireducens AArc-Mg
KEGG pathway nag00625
Organism: Natrarchaeobaculum sulfurireducens AArc-Mg (Prokaryotes > Archaea > Methanobacteriota > Natrarchaeobaculum)
The steps and any description are KEGG's general ones. This genome's genes are matched to them by orthology.
Class: Metabolism > Xenobiotics biodegradation and metabolism

## Reactions
- Chloroacetaldehyde => Chloroacetic acid. Chloroacetaldehyde + NAD+ + H2O <=> Chloroacetic acid + NADH + H+ (R05286, EC 1.2.1.3). Catalysed by aldehyde dehydrogenase (NAD+): AArcMg_1137.
- trans-3-Chloroallyl aldehyde => trans-3-Chloroacrylic acid. trans-3-Chloroallyl aldehyde + H2O <=> trans-3-Chloroacrylic acid + 2 H+ (R05237, EC 1.2.1.3). Catalysed by aldehyde dehydrogenase (NAD+): AArcMg_1137.
- cis-3-Chloroallyl aldehyde => cis-3-Chloroacrylic acid. cis-3-Chloroallyl aldehyde + H2O <=> cis-3-Chloroacrylic acid + 2 H+ (R05238, EC 1.2.1.3). Catalysed by aldehyde dehydrogenase (NAD+): AArcMg_1137.
